Organism: Neisseria flavescens NRL30031/H210. Proteins placed by automatic annotation (unreviewed entries).

Member: apolipoprotein N-acyltransferase (EC 2.3.1.269). Genes: lnt (NEIFLAOT_00403, C0EKF9)
  N-terminal S-1,2-diacyl-sn-glyceryl-L-cysteinyl-[lipoprotein] + a glycerophospholipid = N-acyl-S-1,2-diacyl-sn-glyceryl-L-cysteinyl-[lipoprotein] + a 2-acyl-sn-glycero-3-phospholipid + H(+) [RHEA:48228]

Pathway: lipoprotein biosynthesis (N-acyl transfer) (protein modification) in Neisseria flavescens NRL30031/H210.
